Organism: Zunongwangia mangrovi. Proteins placed by automatic annotation (unreviewed entries).

Sub-pathway: lipid IV(A) from (3R)-3-hydroxytetradecanoyl-[acyl-carrier-protein] and UDP-N-acetyl-alpha-D-glucosamine
Step 2 of 6: UDP-3-O-acyl-N-acetylglucosamine deacetylase (EC 3.5.1.108); 3-hydroxyacyl-[acyl-carrier-protein] dehydratase (EC 4.2.1.59). Genes: lpxC (SAMN04487907_109135, A0A1I1MBX4)
  a UDP-3-O-[(3R)-3-hydroxyacyl]-N-acetyl-alpha-D-glucosamine + H2O = a UDP-3-O-[(3R)-3-hydroxyacyl]-alpha-D-glucosamine + acetate [RHEA:67816]
  a (3R)-hydroxyacyl-[ACP] = a (2E)-enoyl-[ACP] + H2O [RHEA:13097]
Step 6 of 6: tetraacyldisaccharide 4'-kinase (EC 2.7.1.130). Genes: lpxK (SAMN04487907_10557, A0A1I1K1L8)
  a lipid A disaccharide + ATP = a lipid IVA + ADP + H(+) [RHEA:67840]

Pathway: lipid IV(A) biosynthesis (glycolipid biosynthesis) in Zunongwangia mangrovi.
